Pathway: O-Antigen nucleotide sugar biosynthesis - Oceanispirochaeta crateris
KEGG pathway ock00541
Organism: Oceanispirochaeta crateris (Prokaryotes > Bacteria > Spirochaetota > Oceanispirochaeta)
Genes are placed on KEGG's reference pathway by orthology. The organism may not use every step.
Class: Metabolism > Glycan biosynthesis and metabolism

dTDP-L-Rha biosynthesis, Glc-1P => dTDP-L-Rha (module M00793, complete in this genome):
1. D-Glucose 1-phosphate => dTDP-glucose. dTTP + D-Glucose 1-phosphate <=> Diphosphate + dTDP-glucose (R02328, EC 2.7.7.24). Catalysed by glucose-1-phosphate thymidylyltransferase: rfbA (EXM22_02910).
2. dTDP-glucose => dTDP-4-oxo-6-deoxy-D-glucose. dTDP-glucose <=> dTDP-4-oxo-6-deoxy-D-glucose + H2O (R06513, EC 4.2.1.46). Catalysed by dTDP-glucose 4,6-dehydratase: rfbB (EXM22_02925).
3. dTDP-4-oxo-6-deoxy-D-glucose <=> dTDP-4-dehydro-beta-L-rhamnose (R06514, EC 5.1.3.13). Catalysed by dTDP-4-dehydrorhamnose 3,5-epimerase: rfbC (EXM22_02915).
4. dTDP-4-dehydro-beta-L-rhamnose => dTDP-L-rhamnose. dTDP-L-rhamnose + NADP+ <=> dTDP-4-dehydro-beta-L-rhamnose + NADPH + H+ (R02777, EC 1.1.1.133). Catalysed by dTDP-4-dehydrorhamnose reductase: rfbD (EXM22_02920).

Further reactions:
- D-Glucose 1-phosphate <=> UDP-glucose. UTP + D-Glucose 1-phosphate <=> Diphosphate + UDP-glucose (R00289, EC 2.7.7.9). Catalysed by UTP--glucose-1-phosphate uridylyltransferase: galU (EXM22_02755).

Modules complete in this genome:
- dTDP-L-Rha biosynthesis, Glc-1P => dTDP-L-Rha (M00793)
